Pathway: C5-Branched dibasic acid metabolism - Nannocystis pusilla
KEGG pathway npb00660
Organism: Nannocystis pusilla (Prokaryotes > Bacteria > Myxococcota > Nannocystis)
Genes are placed on KEGG's reference pathway by orthology. The organism may not use every step.
Only part of this genome's gene assignments is listed here.
Class: Metabolism > Carbohydrate metabolism

[Reactions]
Itaconate <=> Itaconyl-CoA. ATP + Itaconate + CoA <=> ADP + Orthophosphate + Itaconyl-CoA (R02404, EC 6.2.1.5). Catalysed by succinyl-CoA synthetase alpha subunit: sucD (ACN3NA_29660).
